Organism: Helicobacter cetorum MIT 00-7128. Proteins placed by automatic annotation (unreviewed entries).

Sub-pathway: GDP-L-fucose from GDP-alpha-D-mannose
Step 2 of 2: GDP-L-fucose synthase (EC 1.1.1.271). Genes: fcl (HCW_00155, I0EK61)
  GDP-beta-L-fucose + NADP(+) = GDP-4-dehydro-alpha-D-rhamnose + NADPH + H(+) [RHEA:18885]

Pathway: GDP-L-fucose biosynthesis via de novo pathway (nucleotide-sugar biosynthesis) in Helicobacter cetorum MIT 00-7128.
